Organism: Amborella trichopoda
Source: MapMan bin assignment (PLAZA 5.0)

Genes assigned to this bin (1):
- ATR0605G320

MapMan bin: Cellular respiration > oxidative phosphorylation > cytochrome c > CCM cytochrome c maturation system (system I) > heme chaperone (CcmE)
Identifier: 2.4.4.2.2
Parent bin: Cellular respiration > oxidative phosphorylation > cytochrome c > CCM cytochrome c maturation system (system I)
